Pathway: Glyoxylate and dicarboxylate metabolism - Exiguobacterium sp. U13-1
KEGG pathway exu00630
Organism: Exiguobacterium sp. U13-1 (Prokaryotes > Bacteria > Bacilli > Exiguobacterium)
Derived from the reference map by orthology, which does not show that the pathway is active here.
Class: Metabolism > Carbohydrate metabolism

[Glyoxylate cycle (module M00012, partly present)]
1. Acetyl-CoA + Oxaloacetate <=> Citrate. Citrate + CoA <=> Acetyl-CoA + H2O + Oxaloacetate (R00351, EC 2.3.3.1). Catalysed by citrate synthase: ESP131_09025, ESP131_14350.
2. Citrate <=> cis-Aconitate. Citrate <=> cis-Aconitate + H2O (R01325, EC 4.2.1.3). Catalysed by aconitate hydratase: ESP131_08230.
3. cis-Aconitate <=> Isocitrate. Isocitrate <=> cis-Aconitate + H2O (R01900, EC 4.2.1.3). Catalysed by aconitate hydratase: ESP131_08230.
4. Isocitrate => Glyoxylate. Reaction R00479. No gene is listed for this step.
5. Acetyl-CoA + Glyoxylate => (S)-Malate. Reaction R00472 or R00473 then R10612. No gene is listed for this step.
6. (S)-Malate <=> Oxaloacetate. (S)-Malate + NAD+ <=> Oxaloacetate + NADH + H+ (R00342, EC 1.1.1.37). Catalysed by malate dehydrogenase: ESP131_14340.

[Further reactions]
  Acetyl-CoA => Acetoacetyl-CoA. 2 Acetyl-CoA <=> CoA + Acetoacetyl-CoA (R00238, EC 2.3.1.9). Catalysed by acetyl-CoA C-acetyltransferase: ESP131_08400.
  (2S)-Ethylmalonyl-CoA <=> (2R)-Ethylmalonyl-CoA (R09979, EC 5.1.99.1). Catalysed by methylmalonyl-CoA/ethylmalonyl-CoA epimerase: ESP131_05255.
  (S)-Methylmalonyl-CoA => (R)-Methylmalonyl-CoA. (R)-Methylmalonyl-CoA <=> (S)-Methylmalonyl-CoA (R02765, EC 5.1.99.1). Catalysed by methylmalonyl-CoA/ethylmalonyl-CoA epimerase: ESP131_05255.
  2-Phosphoglycolate => Glycolate. 2-Phosphoglycolate + H2O <=> Glycolate + Orthophosphate (R01334, EC 3.1.3.18). Catalysed by phosphoglycolate phosphatase: ESP131_06605, ESP131_11520.
  Hydrogen peroxide => Oxygen. 2 Hydrogen peroxide <=> Oxygen + 2 H2O (R00009, EC 1.11.1.6). Catalysed by catalase: ESP131_14260.
  Glycine => L-Serine. 5,10-Methylenetetrahydrofolate + Glycine + H2O <=> Tetrahydrofolate + L-Serine (R00945, EC 2.1.2.1). Catalysed by glycine hydroxymethyltransferase: ESP131_00365.
  Glycine => Ammonia. Glycine + Tetrahydrofolate + NAD+ <=> 5,10-Methylenetetrahydrofolate + Ammonia + CO2 + NADH + H+ (R01221, EC 1.4.1.27). Catalysed by glycine cleavage system P protein (glycine dehydrogenase) subunit 1: ESP131_07065; glycine cleavage system P protein (glycine dehydrogenase) subunit 2: ESP131_07070; dihydrolipoyl dehydrogenase: ESP131_04410, ESP131_13365, ESP131_07210; glycine cleavage system T protein (aminomethyltransferase): ESP131_07060; glycine cleavage system H protein: ESP131_15035.
  L-Glutamate => L-Glutamine. ATP + L-Glutamate + Ammonia <=> ADP + Orthophosphate + L-Glutamine (R00253, EC 6.3.1.2). Catalysed by glutamine synthetase: ESP131_08030.
  D-Glycerate <=> 2-Hydroxy-3-oxopropanoate. D-Glycerate + NAD+ <=> 2-Hydroxy-3-oxopropanoate + NADH + H+ (R01745, EC 1.1.1.60). Catalysed by 2-hydroxy-3-oxopropionate reductase: ESP131_03220.
  D-Glycerate <=> 2-Hydroxy-3-oxopropanoate. D-Glycerate + NADP+ <=> 2-Hydroxy-3-oxopropanoate + NADPH + H+ (R01747, EC 1.1.1.60). Catalysed by 2-hydroxy-3-oxopropionate reductase: ESP131_03220.
  D-Glycerate => 2-Phospho-D-glycerate. D-Glycerate + ATP <=> 2-Phospho-D-glycerate + ADP (R08572, EC 2.7.1.165). Catalysed by glycerate 2-kinase: ESP131_16090.
  Acetate => Acetyl-CoA. ATP + Acetate + CoA <=> AMP + Diphosphate + Acetyl-CoA (R00235, EC 6.2.1.1). Catalysed by acetyl-CoA synthetase: ESP131_14490.
  N-Formylderivatives => Formate. L-Formylkynurenine + H2O <=> Formate + L-Kynurenine (R01959, EC 3.5.1.9). Catalysed by arylformamidase: ESP131_03345.

[Modules complete in this genome]
  Glycine cleavage system (M00621)
